Riboflavin biosynthesis in Colletotrichum fructicola Nara gc5

Class: Cofactor biosynthesis. Proteins placed by automatic annotation (unreviewed entries).

Sub-pathway: 2-hydroxy-3-oxobutyl phosphate from D-ribulose 5-phosphate
Step 1 of 1: 3,4-dihydroxy-2-butanone-4-phosphate synthase (EC 4.1.99.12). Genes: RIB3 (CGGC5_v002286, A0A7J6JRS0)
  D-ribulose 5-phosphate = (2S)-2-hydroxy-3-oxobutyl phosphate + formate + H(+) [RHEA:18457]

Sub-pathway: riboflavin from 2-hydroxy-3-oxobutyl phosphate and 5-amino-6-(D-ribitylamino)uracil
Step 1 of 2: 6,7-dimethyl-8-ribityllumazine synthase (EC 2.5.1.78). Genes: CGGC5_v013778 (A0A7J6IP27)
  (2S)-2-hydroxy-3-oxobutyl phosphate + 5-amino-6-(D-ribitylamino)uracil = 6,7-dimethyl-8-(1-D-ribityl)lumazine + phosphate + 2 H2O + H(+) [RHEA:26152]
